Lipopolysaccharide biosynthesis in Photobacterium aphoticum

Class: Bacterial outer membrane biogenesis. Proteins placed by automatic annotation (unreviewed entries).

Member: 3-deoxy-8-phosphooctulonate synthase (EC 2.5.1.55). Genes: kdsA (ABT58_07695, A0A0J1GP84)
  D-arabinose 5-phosphate + phosphoenolpyruvate + H2O = 3-deoxy-alpha-D-manno-2-octulosonate-8-phosphate + phosphate [RHEA:14053]
Member: Kdo2-lipid IVA acyltransferase (EC 2.3.1.241). Genes: lpxL (ABT58_10225, A0A0J1GME3), lpxL (ABT58_10230, A0A0J1GMU0)
  an alpha-Kdo-(2->4)-alpha-Kdo-(2->6)-lipid IVA + a fatty acyl-[ACP] = an alpha-Kdo-(2->4)-alpha-Kdo-(2->6)-(acyl)-lipid IVA + holo-[ACP] [RHEA:69396]
Member: acyl-Kdo2-lipid IVA acyltransferase (EC 2.3.1.243). Genes: lpxM (ABT58_16430, A0A0J1GJB8), lpxM (ABT58_13550, A0A0J1GLE7)
  an alpha-Kdo-(2->4)-alpha-Kdo-(2->6)-(acyl)-lipid IVA + a fatty acyl-[ACP] = an alpha-Kdo-(2->4)-alpha-Kdo-(2->6)-lipid A + holo-[ACP] [RHEA:69400]
